One subsystem of SRR22360832_bin.23 (ParkinsonLab/Chicken_microbiome), a genome-scale metabolic model of Candidatus Scatosoma pullistercoris: 4 reactions and 1 gene.

reaction | equation | compartment | EC | gene rule | PMID
Ethanol:NADP+ oxidoreductase | NADP + Ethanol ⇌ H+ + NADPH + Acetaldehyde | cytosol | 1.1.1.2 | k141_153752_1405_2619 | -
Glycerol:NADP+ oxidoreductase | NADP + Glycerol ⇌ H+ + NADPH + D-Glyceraldehyde | cytosol | 1.1.1.2 | k141_153752_1405_2619 | -
indole-3-ethanol:NADP+ oxidoreductase | NADP + Tryptophol ⇌ H+ + NADPH + Indoleacetaldehyde | cytosol | 1.1.1.2 | k141_153752_1405_2619 | -
6-Hydroxyhexanoate:NADP+ oxidoreductase | NADP + 6-Hydroxyhexanoate ⇌ H+ + NADPH + 6-Oxohexanoate | cytosol | 1.1.1.2 | k141_153752_1405_2619 | -

Subsystem: ethylene glycol biosynthesis (engineered)